Organism: Salegentibacter echinorum. Proteins placed by automatic annotation (unreviewed entries).

Sub-pathway: XMP from IMP
Step 1 of 1: IMP dehydrogenase (EC 1.1.1.205). Genes: guaB (SAMN05444483_11522, A0A1M5KLL3)
  IMP + NAD(+) + H2O = XMP + NADH + H(+) [RHEA:11708]

Pathway: XMP biosynthesis via de novo pathway (purine metabolism) in Salegentibacter echinorum.
